AMP biosynthesis via de novo pathway in Acetivibrio clariflavus DSM 19732

Class: Purine metabolism. Proteins placed by automatic annotation (unreviewed entries).

Sub-pathway: AMP from IMP
Step 1 of 2: adenylosuccinate synthase (EC 6.3.4.4). Genes: purA (Clocl_3289, G8LWT3)
  IMP + L-aspartate + GTP = N(6)-(1,2-dicarboxyethyl)-AMP + GDP + phosphate + 2 H(+) [RHEA:15753]
Step 2 of 2: adenylosuccinate lyase (EC 4.3.2.2). Genes: Clocl_1803 (G8LU24)
  (2S)-2-[5-amino-1-(5-phospho-beta-D-ribosyl)imidazole-4-carboxamido]succinate = 5-amino-1-(5-phospho-beta-D-ribosyl)imidazole-4-carboxamide + fumarate [RHEA:23920]
  N(6)-(1,2-dicarboxyethyl)-AMP = fumarate + AMP [RHEA:16853]
